# Styrene degradation - Kyrpidia spormannii
KEGG pathway kyr00643
Organism: Kyrpidia spormannii (Prokaryotes > Bacteria > Bacilli > Kyrpidia)
Genes are placed on KEGG's reference pathway by orthology. The organism may not use every step.
Class: Metabolism > Xenobiotics biodegradation and metabolism

Reactions
- Homogentisate => 4-Maleylacetoacetate. Homogentisate + Oxygen <=> 4-Maleylacetoacetate (R02519, EC 1.13.11.5). Catalysed by homogentisate 1,2-dioxygenase: CVV65_08220.
- Acrylamide => Acrylic acid. Acrylic acid + Ammonia <=> Acrylamide + H2O (R05551, EC 3.5.1.4). Catalysed by amidase: CVV65_06220, CVV65_09455, amiE (CVV65_13795), amiE (CVV65_14260).
- 3-Vinylcatechol => 2-Hydroxy-6-oxoocta-2,4,7-trienoate. 3-Vinylcatechol + Oxygen <=> 2-Hydroxy-6-oxoocta-2,4,7-trienoate (R05404, EC 1.13.11.2). Catalysed by catechol 2,3-dioxygenase: CVV65_03265, CVV65_10370, CVV65_10630, CVV65_11350.
- 2-Hydroxy-6-oxoocta-2,4,7-trienoate => Acrylic acid + 2-Hydroxy-2,4-pentadienoate. 2-Hydroxy-6-oxoocta-2,4,7-trienoate + H2O <=> 2-Hydroxy-2,4-pentadienoate + Acrylic acid (R05362, EC 3.7.1.9). Catalysed by 2-hydroxymuconate-semialdehyde hydrolase: CVV65_11320.
- 2-Phenylacetamide => Phenylacetic acid. 2-Phenylacetamide + H2O <=> Phenylacetic acid + Ammonia (R02540, EC 3.5.1.4). Catalysed by amidase: CVV65_06220, CVV65_09455, amiE.
